Streptomycin biosynthesis in unclassified Bacteroidales (metagenomic species pangenome msp_0991)
Subsystem of Gut microbiome atlas model msp_0991, a genome-scale metabolic model of unclassified Bacteroidales (metagenomic species pangenome msp_0991). It holds 7 reactions.
The model file names no subsystems; reactions are grouped by the subsystem or pathway that their identifiers have in BiGG, VMH, KEGG or MetaCyc, so a group may be only a fragment of its pathway.

reaction | equation | compartment | EC | gene rule | PMID
ATP:D-glucose 6-phosphotransferase | ATP + D-Glucose → ADP + D-glucose-6-phosphate | cytosol | 2.7.1.1, 2.7.1.2 | - | -
myo-Inositol:NAD+ 2-oxidoreductase | NADH + H+ + 2-Inosose → NAD + L-Inositol | cytosol | 1.1.1.18 | - | -
1D-myo-Inositol 3-phosphate phosphahydrolase | H2O + Inositol 3-phosphate → Phosphate + H+ + L-Inositol | cytosol | 3.1.3.25 | - | -
dTTP:alpha-D-glucose-1-phosphate thymidylyltransferase | Glucose-1-phosphate + TTP ⇌ PPi + dTDPglucose | cytosol | 2.7.7.24, 2.7.7.33 | - | -
dTDPglucose 4,6-hydro-lyase | dTDPglucose → H2O + dTDP-4-oxo-6-deoxy-D-glucose | cytosol | 4.2.1.46 | - | -
dTDP-4-dehydro-6-deoxy-D-glucose 3,5-epimerase | dTDP-4-oxo-6-deoxy-D-glucose ⇌ dTDP-4-oxo-L-rhamnose | cytosol | 5.1.3.13 | - | -
dTDP-6-deoxy-L-mannose:NADP+ 4-oxidoreductase | NADPH + H+ + dTDP-4-oxo-L-rhamnose → NADP + dTDP-rhamnose | cytosol | 1.1.1.133 | - | -